IMP biosynthesis via de novo pathway in Acinetobacter gyllenbergii CIP 110306 = MTCC 11365

Class: Purine metabolism. Proteins placed by automatic annotation (unreviewed entries).

Sub-pathway: IMP from 5-formamido-1-(5-phospho-D-ribosyl)imidazole-4-carboxamide
Step 1 of 1: IMP cyclohydrolase (EC 3.5.4.10); phosphoribosylaminoimidazolecarboxamide formyltransferase (EC 2.1.2.3). Genes: purH (F957_01632, A0A829HI79)
  IMP + H2O = 5-formamido-1-(5-phospho-D-ribosyl)imidazole-4-carboxamide [RHEA:18445]
  (6R)-10-formyltetrahydrofolate + 5-amino-1-(5-phospho-beta-D-ribosyl)imidazole-4-carboxamide = 5-formamido-1-(5-phospho-D-ribosyl)imidazole-4-carboxamide + (6S)-5,6,7,8-tetrahydrofolate [RHEA:22192]

Sub-pathway: N(1)-(5-phospho-D-ribosyl)glycinamide from 5-phospho-alpha-D-ribose 1-diphosphate
Step 1 of 2: amidophosphoribosyltransferase (EC 2.4.2.14). Genes: purF (F957_03972, A0A829HBT7)
  5-phospho-beta-D-ribosylamine + L-glutamate + diphosphate = 5-phospho-alpha-D-ribose 1-diphosphate + L-glutamine + H2O [RHEA:14905]
Step 2 of 2: phosphoribosylamine--glycine ligase (EC 6.3.4.13). Genes: purD (F957_01631, A0A829HH32)
  5-phospho-beta-D-ribosylamine + glycine + ATP = N(1)-(5-phospho-beta-D-ribosyl)glycinamide + ADP + phosphate + H(+) [RHEA:17453]

Sub-pathway: N(2)-formyl-N(1)-(5-phospho-D-ribosyl)glycinamide from N(1)-(5-phospho-D-ribosyl)glycinamide (10-formyl THF route)
Step 1 of 1: phosphoribosylglycinamide formyltransferase 1 (EC 2.1.2.2). Genes: purN (F957_01547, A0A829HJ13)
  N(1)-(5-phospho-beta-D-ribosyl)glycinamide + (6R)-10-formyltetrahydrofolate = N(2)-formyl-N(1)-(5-phospho-beta-D-ribosyl)glycinamide + (6S)-5,6,7,8-tetrahydrofolate + H(+) [RHEA:15053]

Sub-pathway: N(2)-formyl-N(1)-(5-phospho-D-ribosyl)glycinamide from N(1)-(5-phospho-D-ribosyl)glycinamide (formate route)
Step 1 of 1: phosphoribosylglycinamide formyltransferase 2 (EC 6.3.1.21). Genes: purT (F957_03756, A0A829HDD5)
  N(1)-(5-phospho-beta-D-ribosyl)glycinamide + formate + ATP = N(2)-formyl-N(1)-(5-phospho-beta-D-ribosyl)glycinamide + ADP + phosphate + H(+) [RHEA:24829]

Sub-pathway: 5-amino-1-(5-phospho-D-ribosyl)imidazole from N(2)-formyl-N(1)-(5-phospho-D-ribosyl)glycinamide
Step 1 of 2: phosphoribosylformylglycinamidine synthase (EC 6.3.5.3). Genes: purL (F957_01571, A0A829HHG0)
  N(2)-formyl-N(1)-(5-phospho-beta-D-ribosyl)glycinamide + L-glutamine + ATP + H2O = 2-formamido-N(1)-(5-O-phospho-beta-D-ribosyl)acetamidine + L-glutamate + ADP + phosphate + H(+) [RHEA:17129]
Step 2 of 2: phosphoribosylformylglycinamidine cyclo-ligase (EC 6.3.3.1). Genes: purM (F957_01548, A0A829HKD5)
  2-formamido-N(1)-(5-O-phospho-beta-D-ribosyl)acetamidine + ATP = 5-amino-1-(5-phospho-beta-D-ribosyl)imidazole + ADP + phosphate + H(+) [RHEA:23032]

Sub-pathway: 5-amino-1-(5-phospho-D-ribosyl)imidazole-4-carboxylate from 5-amino-1-(5-phospho-D-ribosyl)imidazole (N5-CAIR route)
Step 1 of 2: 5-(carboxyamino)imidazole ribonucleotide synthase (EC 6.3.4.18). Genes: purK (F957_00020, A0A829HMK3)
  5-amino-1-(5-phospho-beta-D-ribosyl)imidazole + hydrogencarbonate + ATP = 5-carboxyamino-1-(5-phospho-D-ribosyl)imidazole + ADP + phosphate + 2 H(+) [RHEA:19317]
Step 2 of 2: 5-(carboxyamino)imidazole ribonucleotide mutase (EC 5.4.99.18). Genes: purE (F957_00021, A0A829HLN1)
  5-carboxyamino-1-(5-phospho-D-ribosyl)imidazole + H(+) = 5-amino-1-(5-phospho-D-ribosyl)imidazole-4-carboxylate [RHEA:13193]

Sub-pathway: 5-amino-1-(5-phospho-D-ribosyl)imidazole-4-carboxamide from 5-amino-1-(5-phospho-D-ribosyl)imidazole-4-carboxylate
Step 1 of 2: phosphoribosylaminoimidazolesuccinocarboxamide synthase (EC 6.3.2.6). Genes: purC (F957_00108, A0A829HN77)
  5-amino-1-(5-phospho-D-ribosyl)imidazole-4-carboxylate + L-aspartate + ATP = (2S)-2-[5-amino-1-(5-phospho-beta-D-ribosyl)imidazole-4-carboxamido]succinate + ADP + phosphate + 2 H(+) [RHEA:22628]
Step 2 of 2: adenylosuccinate lyase (EC 4.3.2.2). Genes: F957_03489 (A0A829HDV2)
  (2S)-2-[5-amino-1-(5-phospho-beta-D-ribosyl)imidazole-4-carboxamido]succinate = 5-amino-1-(5-phospho-beta-D-ribosyl)imidazole-4-carboxamide + fumarate [RHEA:23920]
  N(6)-(1,2-dicarboxyethyl)-AMP = fumarate + AMP [RHEA:16853]

Sub-pathway: formate from 10-formyl-5,6,7,8-tetrahydrofolate
Step 1 of 1: formyltetrahydrofolate deformylase (EC 3.5.1.10). Genes: purU (F957_02933, A0A829HEA6)
  (6R)-10-formyltetrahydrofolate + H2O = (6S)-5,6,7,8-tetrahydrofolate + formate + H(+) [RHEA:19833]
